Folate Metabolism in Vagococcus penaei CD276
Subsystem of EMBL GEMs Vagococcus penaei CD276, a genome-scale metabolic model of Vagococcus penaei CD276. It holds 9 reactions and 7 genes.
The model file names no subsystems; reactions are grouped by the subsystem or pathway that their identifiers have in BiGG, VMH, KEGG or MetaCyc, so a group may be only a fragment of its pathway.

- 7,8-Dihydrofolate + NADP+ ⇌ NADPH + Folate in the cytosol. Dihydrofolate reductase, encoded by WP_077276806.1.
- ATP + Formate + 5,6,7,8-Tetrahydrofolate → 10-Formyltetrahydrofolate + ADP + Phosphate in the cytosol. Formate-tetrahydrofolate ligase (EC 6.3.4.3), encoded by WP_077276774.1.
- H2O + 5,10-Methenyltetrahydrofolate ⇌ 10-Formyltetrahydrofolate + H+ in the cytosol. Methenyltetrahydrofolate cyclohydrolase (EC 3.5.4.9), encoded by WP_077276486.1 or WP_077276774.1.
- Glycolaldehyde + H2O + NAD+ → Glycolate + 2 H+ + NADH in the cytosol. Glycolaldehyde dehydrogenase (EC 1.2.1.21), no gene assigned.
- ATP + 2 Amino 4 hydroxy 6 hydroxymethyl 7 8 dihydropteridine → AMP + H+ + 2 Amino 4 hydroxy 6 hydroxymethyl 7 8 dihydropteridine diphosphate in the cytosol. 2-amino-4-hydroxy-6-hydroxymethyldihydropteridine diphosphokinase, encoded by WP_077275262.1.
- 4-Aminobenzoate + 2 Amino 4 hydroxy 6 hydroxymethyl 7 8 dihydropteridine diphosphate → Dihydropteroate + Diphosphate in the cytosol. Dihydropteroate synthase (EC 2.5.1.15), encoded by WP_077276846.1.
- 5,10-Methylenetetrahydrofolate + NADP+ ⇌ 5,10-Methenyltetrahydrofolate + NADPH in the cytosol. Methylenetetrahydrofolate dehydrogenase (NADP) (EC 1.5.1.5), encoded by WP_077276486.1.
- H2O + 5,10-Methenyltetrahydrofolate → 5-Formyltetrahydrofolate + H+ in the cytosol. Tetrahydrofolate aminomethyltransferase (EC 2.1.2.10), encoded by WP_077276536.1.
- 5-Formyltetrahydrofolate + H+ → H2O + 5,10-Methenyltetrahydrofolate in the cytosol. Aminomethyltransferase (EC 2.1.2.10), encoded by WP_077275284.1.

Genes: WP_077276806.1, WP_077276846.1, WP_077275284.1, WP_077276774.1, WP_077275262.1, WP_077276486.1, WP_077276536.1